Pathway: Protein export - Herpailurus yagouaroundi (jaguarundi)
KEGG pathway pyu03060
Organism: Herpailurus yagouaroundi (jaguarundi) (Eukaryotes > Animals > Mammals > Carnivora)
Projected from a reference pathway through KEGG orthologs, so not all of it need apply to this organism.
Class: Genetic Information Processing > Folding, sorting and degradation

[Genes]
- GET3 (121014036): ATPase GET3 [K01551; EC 7.3.2.7, 7.3.-.-]
- SRP14 (121041492): signal recognition particle subunit SRP14 [K03104]
- SRP19 (121011893): signal recognition particle subunit SRP19 [K03105]
- SRP54 (121031646): signal recognition particle subunit SRP54 [K03106; EC 3.6.5.4]
- SRP68 (121017939): signal recognition particle subunit SRP68 [K03107]
- SRP72 (121035320): signal recognition particle subunit SRP72 [K03108]
- SRP9 (121015168): signal recognition particle subunit SRP9 [K03109]
- OXA1L (121031490): YidC/Oxa1 family membrane protein insertase [K03217]
- SEC61G (121017014): protein transport protein Sec61 subunit gamma [K07342]
- 121033590: protein transport protein Sec61 subunit gamma-like [K07342]
- SEC61B (121034737): protein transport protein Sec61 subunit beta [K09481]
- HSPA5 (121034988): endoplasmic reticulum chaperone BiP [K09490; EC 5.6.1.10]
- SEC63 (121029862): translocation protein SEC63 homolog [K09540]
- IMMP1L (121043610): mitochondrial inner membrane protease subunit 1 [K09647; EC 3.4.21.-]
- IMMP2L (121028005): mitochondrial inner membrane protease subunit 2 [K09648; EC 3.4.21.-]
- SEC61A2 (121014815): protein transport protein Sec61 subunit alpha isoform X1 [K10956]
- SEC61A1 (121022289): protein transport protein Sec61 subunit alpha [K10956]
- SEC62 (121033976): translocation protein SEC62 [K12275]
- SPCS1 (121016867): signal peptidase complex subunit 1 [K12946; EC 3.4.-.-]
- SPCS2 (121039281): signal peptidase complex subunit 2 [K12947; EC 3.4.-.-]
- SPCS3 (121039635): signal peptidase complex subunit 3 [K12948; EC 3.4.-.-]
- SEC11C (121032869): signal peptidase I [K13280; EC 3.4.21.89]
- SEC11A (121042343): signal peptidase I [K13280; EC 3.4.21.89]
- SRPRA (121035611): signal recognition particle receptor subunit alpha [K13431]
- SGTA (121021540): small glutamine-rich tetratricopeptide repeat-containing protein alpha [K16365]
- GET1 (121035930): guided entry of tail-anchored proteins factor 1 isoform X1 [K22384]
- GET4 (121017473): Golgi to ER traffic protein 4 homolog [K23387]
- UBL4A (121024302): ubiquitin-like protein 4A [K23388]
- UBL4B (121027649): LOW QUALITY PROTEIN: ubiquitin-like protein 4B [K23388]
- BAG6 (121022373): LOW QUALITY PROTEIN: large proline-rich protein BAG6 [K23390]
- TMEM208 (121045451): transmembrane protein 208 isoform X1 [K27164]
